L-proline biosynthesis in Kluyvera genomosp. 3

Class: Amino-acid biosynthesis. Proteins placed by automatic annotation (unreviewed entries).

Sub-pathway: L-glutamate 5-semialdehyde from L-glutamate
Step 1 of 2: glutamate 5-kinase (EC 2.7.2.11). Genes: proB (GY169_18775, A0A248KJP7)
  L-glutamate + ATP = L-glutamyl 5-phosphate + ADP [RHEA:14877]
Step 2 of 2: glutamate-5-semialdehyde dehydrogenase (EC 1.2.1.41). Genes: proA (GY169_18770, A0A6G9RSE1)
  L-glutamate 5-semialdehyde + phosphate + NADP(+) = L-glutamyl 5-phosphate + NADPH + H(+) [RHEA:19541]

Sub-pathway: L-proline from L-glutamate 5-semialdehyde
Step 1 of 1: pyrroline-5-carboxylate reductase (EC 1.5.1.2). Genes: proC (GY169_18275, A0A6G9RVC2)
  L-proline + NADP(+) = (S)-1-pyrroline-5-carboxylate + NADPH + 2 H(+) [RHEA:14109]
  L-proline + NAD(+) = (S)-1-pyrroline-5-carboxylate + NADH + 2 H(+) [RHEA:14105]
